RNA processing > RNA modification > mRNA polyadenylation > Cleavage Stimulatory Factor (CstF) complex > component CstF77/Rna14
Manihot esculenta, MapMan bin assignment (MapMan store resource 540)

Identifier: 16.2.2.3.1
Parent bin: RNA processing > RNA modification > mRNA polyadenylation > Cleavage Stimulatory Factor (CstF) complex

Genes assigned to this bin (1):
- manes.14g160800
